Pathway: Lysosome - Neodiprion virginianus
KEGG pathway nvg04142
Organism: Neodiprion virginianus (Eukaryotes > Animals > Insects > Hymenoptera)
Projected from a reference pathway through KEGG orthologs, so not all of it need apply to this organism.
Only part of this genome's gene assignments is listed here.
Class: Cellular Processes > Transport and catabolism

## Genes
* fab1 (124299380): 1-phosphatidylinositol 3-phosphate 5-kinase isoform X1 [K00921; EC 2.7.1.150]
* 124307249: lipase 1-like [K01052; EC 3.1.1.13]
* 124310541: arylsulfatase B isoform X1 [K01135; EC 3.1.6.12]
* Ids (124308286): iduronate 2-sulfatase [K01136; EC 3.1.6.13]
* 124300583: N-acetylglucosamine-6-sulfatase [K01137; EC 3.1.6.14]
* DNaseII (124300953): deoxyribonuclease II [K01158; EC 3.1.22.1]
* 124305449: beta-mannosidase [K01192; EC 3.2.1.25]
* 124304468: beta-glucuronidase [K01195; EC 3.2.1.31]
* 124307165: hyaluronoglucosaminidase [K01197; EC 3.2.1.35]
* 124300611: lysosomal acid glucosylceramidase-like [K01201; EC 3.2.1.45]
* 124300635: lysosomal acid glucosylceramidase-like [K01201; EC 3.2.1.45]
* 124300834: lysosomal acid glucosylceramidase-like [K01201; EC 3.2.1.45]
* 124303896: lysosomal acid glucosylceramidase-like isoform X1 [K01201; EC 3.2.1.45]
* 124308024: alpha-N-acetylgalactosaminidase [K01204; EC 3.2.1.49]
* Naglu (124303168): alpha-N-acetylglucosaminidase [K01205; EC 3.2.1.50]
* Fuca (124298763): alpha-L-fucosidase [K01206; EC 3.2.1.51]
* 124305306: cathepsin D-like [K01379; EC 3.4.23.5]
* 124299290: N4-(beta-N-acetylglucosaminyl)-L-asparaginase [K01444; EC 3.5.1.26]
* Sgsh (124305996): N-sulfoglucosamine sulfohydrolase [K01565; EC 3.10.1.1]
* VhaSFD (124310388): V-type H+-transporting ATPase subunit H [K02144]
* 124304315: V-type proton ATPase catalytic subunit A-like [K02145; EC 7.1.2.2]
* 124307739: V-type proton ATPase catalytic subunit A [K02145; EC 7.1.2.2]
* VhaAC39-1 (124297502): V-type H+-transporting ATPase subunit d [K02146]
* Vha55 (124300538): V-type H+-transporting ATPase subunit B [K02147]
* Vha44 (124310503): V-type H+-transporting ATPase subunit C [K02148]
* Vha36-1 (124307383): V-type proton ATPase subunit D [K02149]
* Vha26 (124303125): V-type H+-transporting ATPase subunit E [K02150]
* Vha14-1 (124301267): V-type H+-transporting ATPase subunit F [K02151]
* Vha13 (124300094): V-type H+-transporting ATPase subunit G [K02152]
* 124305891: V-type H+-transporting ATPase subunit e [K02153]
* Vha16 (124307049): V-type H+-transporting ATPase 16kDa proteolipid subunit [K02155]
* 124304659: V-type H+-transporting ATPase 21kDa proteolipid subunit [K03661]
* 124308617: V-type H+-transporting ATPase S1 subunit [K03662]
* Lamtor3 (124299354): ragulator complex protein LAMTOR3 [K04370]
* Chc (124299857): clathrin heavy chain [K04646]
* 124308440: mucolipin 3 [K04994]
* ClC-b (124303444): H(+)\/Cl(-) exchange transporter 7 isoform X1 [K05016]
* 124297456: ATP-binding cassette, subfamily A (ABC1), member 5 [K05648]
* 124298800: lysophospholipase III [K06129; EC 3.1.1.5]
* 124304801: CD63 antigen-like [K06497]
* Lamp1 (124297970): lysosome-associated membrane glycoprotein 1 [K06528]
* Tor (124305208): serine\/threonine-protein kinase mTOR [K07203; EC 2.7.11.1]
* raptor (124305421): regulatory-associated protein of mTOR isoform X1 [K07204]
* Rab7 (124300146): ras-related protein Rab-7a [K07897; EC 3.6.5.2]
* Arl8 (124302789): ADP-ribosylation factor-like protein 8B-A [K07955]
* Lst8 (124304795): target of rapamycin complex subunit lst8 isoform X1 [K08266]
* Blos4 (124297233): biogenesis of lysosome-related organelles complex 1 subunit 4 isoform X1 [K08366]
* Syx17 (124298918): syntaxin-17 [K08491]
* Snap29 (124301062): synaptosomal-associated protein 29 [K08509]
* Vamp7 (124303095): vesicle-associated membrane protein 7 isoform X1 [K08515]
* Mitf (124304737): microphthalmia-associated transcription factor [K09455]
* AP-2alpha (124307622): AP-2 complex subunit alpha isoform X1 [K11824]
* AP-2mu (124297333): AP-2 complex subunit mu [K11826]
* AP-2sigma (124298113): AP-2 complex subunit sigma [K11827]
* Cln7 (124302662): MFS transporter, DHA1 family, ceroid-lipofuscinosis neuronal protein 7 [K12307]
* 124299277: beta-galactosidase [K12309; EC 3.2.1.23]
* LManII (124310166): lysosomal alpha-mannosidase [K12311; EC 3.2.1.24]
* 124308733: lysosomal alpha-glucosidase-like isoform X1 [K12316; EC 3.2.1.20]
* 124306165: sphingomyelin phosphodiesterase [K12350; EC 3.1.4.12]
* Hexo1 (124302443): chitooligosaccharidolytic beta-N-acetylglucosaminidase [K12373; EC 3.2.1.52]
* Sap-r (124296711): saposin [K12382]
* Ctns (124302771): cystinosin [K12386]
* Cln3 (124305517): battenin [K12389]
* AP-1gamma (124304478): AP-1 complex subunit gamma-1 isoform X1 [K12391]
* AP-1-2beta (124301069): AP-1 complex subunit beta-1 isoform X1 [K12392]
* AP-1mu (124297627): AP-1 complex subunit mu-1 [K12393]
* AP-1sigma (124296817): AP-1 complex subunit sigma-2 isoform X1 [K12394]
* garnet (124301245): AP-3 complex subunit delta-1 isoform X1 [K12396]
* rb (124306199): AP-3 complex subunit beta-2 isoform X1 [K12397]
* carmine (124300076): AP-3 complex subunit mu-1 [K12398]
* or (124297049): AP-3 complex subunit sigma-2 isoform X1 [K12399]
* Gga (124304783): ADP-ribosylation factor-binding protein GGA1 isoform X1 [K12404]
* 124302467: formylglycine-generating enzyme [K13444; EC 1.8.3.7]
* 124297431: proton-coupled amino acid transporter 1 isoform X1 [K14209]
* 124298303: proton-coupled amino acid transporter-like protein CG1139 isoform X1 [K14209]
* 124298304: proton-coupled amino acid transporter-like protein CG1139 isoform X1 [K14209]
* 124298483: proton-coupled amino acid transporter-like protein pathetic isoform X1 [K14209]
* path (124298661): proton-coupled amino acid transporter-like protein pathetic [K14209]
* 124306794: proton-coupled amino acid transporter-like protein CG1139 isoform X1 [K14209]
* 124299698: lysosomal acid phosphatase-like [K14410; EC 3.1.3.2]
* 124303641: prostatic acid phosphatase-like [K14410; EC 3.1.3.2]
* 124310203: solute carrier family 38 (sodium-coupled neutral amino acid transporter), member 9 [K14995]
* RagA-B (124302132): Ras-related GTP-binding protein A/B [K16185]
* RagC-D (124306173): Ras-related GTP-binding protein C/D [K16186]
* Lamtor5 (124299758): ragulator complex protein LAMTOR5 [K16344]
* Blos2 (124301405): biogenesis of lysosome-related organelles complex 1 subunit 2 [K16750]
* Tpcn1 (124300910): two pore calcium channel protein 1 [K16896]
* Vps26 (124303507): vacuolar protein sorting-associated protein 26B-like [K18466]
* Vps29 (124299777): vacuolar protein sorting-associated protein 29 [K18467]
* Vps35 (124301234): vacuolar protein sorting-associated protein 35 isoform X1 [K18468]
* SPG11 (124301372): spatacsin isoform X1 [K19026]
* 124297083: lipopolysaccharide-induced tumor necrosis factor-alpha factor homolog [K19363]
* 124310185: lipopolysaccharide-induced tumor necrosis factor-alpha factor homolog [K19363]
* Vps13 (124301531): vacuolar protein sorting-associated protein 13 isoform X1 [K19525]
* 124303138: vacuolar protein sorting-associated protein 13A-like isoform X1 [K19525]
* Snapin (124299730): SNAPIN protein homolog [K20002]
* 124304122: oxysterol-binding protein-related protein 2 [K20174]
* Vps11 (124310075): vacuolar protein sorting-associated protein 11 homolog isoform X1 [K20179]
* Vps16A (124310118): vacuolar protein sorting-associated protein 16 homolog [K20180]
* dor (124309058): vacuolar protein sorting-associated protein 18 homolog isoform X1 [K20181]
* car (124301274): vacuolar protein sorting-associated protein 33A isoform X1 [K20182]
* Vps39 (124307759): vam6\/Vps39-like protein isoform X1 [K20183]
* lt (124301940): vacuolar protein sorting-associated protein 41 homolog isoform X1 [K20184]
* Blos1 (124297713): biogenesis of lysosome-related organelles complex 1 subunit 1 [K20185]
* 124304348: uncharacterized protein LOC124304348 isoform X1 [K20186]
* Muted (124297011): biogenesis of lysosome-related organelles complex 1 subunit 5 [K20187]
* Pldn (124303471): biogenesis of lysosome-related organelles complex 1 subunit 6-like [K20188]
* Dysb (124299773): dysbindin protein homolog isoform X1 [K20189]
* Lamtor1 (124302750): ragulator complex protein LAMTOR1 [K20397]
* Lamtor2 (124297504): ragulator complex protein LAMTOR2 [K20398]
* Lamtor4 (124306485): ragulator complex protein LAMTOR4 [K20399]
* Tti1 (124296805): TELO2-interacting protein 1 homolog [K20403]
* Osbp (124300581): oxysterol-binding protein 1 isoform X1 [K20456]
* 124300560: kxDL motif-containing protein CG10681 [K20818]
* BORCS5 (124296875): BLOC-1-related complex subunit 5 [K20819]
* BORCS7 (124296962): BLOC-1-related complex subunit 7 isoform X1 [K20821]
* 124304393: BLOC-1-related complex subunit 8 homolog isoform X1 [K20822]
* Mvl (124303917): natural resistance-associated macrophage protein 2 [K21398]
* FIG4 (124300315): phosphatidylinositol 3,5-bisphosphate 5-phosphatase [K22913; EC 3.1.3.-]
* Plekhm1 (124304672): pleckstrin homology domain-containing family M member 1 [K23282]
* Rbcn-3A (124298331): dmX-like protein 2 isoform X1 [K24155]
* rogdi (124305415): protein rogdi [K24628]
* Rbcn-3B (124300233): WD repeat-containing protein 7 isoform X1 [K24738]
* anchor (124303913): lysosomal cholesterol signaling protein [K28455]
* 124299855: lysosome-associated membrane glycoprotein 2 [K28774]
